Gut microbiome atlas model msp_0533: Galactose metabolism
Organism: unclassified Roseburia (metagenomic species pangenome msp_0533)
20 reactions.
The model file names no subsystems; reactions are grouped by the subsystem or pathway that their identifiers have in BiGG, VMH, KEGG or MetaCyc, so a group may be only a fragment of its pathway.

reaction | equation | compartment | EC | gene rule | PMID
UDPglucose 4-epimerase | UDP-glucose <=> UDP-galactose | cytosol | 5.1.3.2 | - | -
UDP-D-galactopyranose furanomutase | UDP-galactose <=> UDP-D-galacto-1,4-furanose | cytosol | 5.4.99.9 | - | -
UDPglucose:alpha-D-galactose-1-phosphate uridylyltransferase | UDP-glucose + D-Galactose 1-phosphate <=> UDP-galactose + Glucose-1-phosphate | cytosol | 2.7.7.12 | - | -
Galactosylglycerol galactohydrolase | H2O + Galactosylglycerol => Glycerol + Galactose | cytosol | 3.2.1.22 | - | -
ATP:D-galactose 1-phosphotransferase | ATP + Galactose => ADP + D-Galactose 1-phosphate | cytosol | 2.7.1.6 | - | -
1-alpha-D-Galactosyl-myo-inositol galactohydrolase | H2O + Galactinol => Galactose + L-Inositol | cytosol | 3.2.1.22 | - | -
Epimelibiose galactohydrolase | H2O + Epimelibiose => Galactose + D-Mannose | cytosol | 3.2.1.22 | - | -
Melibiitol galactohydrolase | H2O + Melibiitol => Galactose + Sorbitol | cytosol | 3.2.1.22 | - | -
ATP:D-tagatose-6-phosphate 1-phosphotransferase | ATP + D-Tagatose 6-phosphate => ADP + D-Tagatose 1,6-biphosphate | cytosol | 2.7.1.11, 2.7.1.144, 2.7.1.145, 2.7.1.56 | - | -
ITP:D-Tagatose 6-phosphate 1-phosphotransferase | ITP + D-Tagatose 6-phosphate <=> IDP + D-Tagatose 1,6-biphosphate | cytosol | 2.7.1.11 | - | -
CTP:D-Tagatose 6-phosphate 1-phosphotransferase | CTP + D-Tagatose 6-phosphate => CDP + D-Tagatose 1,6-biphosphate | cytosol | 2.7.1.11 | - | -
UTP:D-Tagatose 6-phosphate 1-phosphotransferase | UTP + D-Tagatose 6-phosphate => UDP + D-Tagatose 1,6-biphosphate | cytosol | 2.7.1.11 | - | -
a-galactosidase (stachyose) | H2O + Stachyose => Galactose + Melitose | cytosol | 3.2.1.22 | - | -
Raffinose galactohydrolase | H2O + Melitose => Sucrose + Galactose | cytosol | 3.2.1.22 | - | -
alpha-D-Glucoside glucohydrolase | H2O + Sucrose => D-Glucose + D-Fructose | cytosol | 3.2.1.20, 3.2.1.26, 3.2.1.48 | - | -
Raffinose fructohydrolase | H2O + Melitose => D-Fructose + Melibiose | cytosol | 3.2.1.26 | - | -
alpha-D-Glucoside glucohydrolase | H2O + Melibiose => D-Glucose + Galactose | cytosol | 3.2.1.20, 3.2.1.22 | - | -
Stachyose fructohydrolase | H2O + Stachyose => D-Fructose + Manninotriose | cytosol | 3.2.1.26 | - | -
rxn03838 | H2O + Manninotriose => Galactose + Melibiose | cytosol | 3.2.1.22 | - | -
Protein-N(pai)-phosphohistidine:N-Acetyl-D-galactosamine | H+ + N-Acetyl-D-chondrosamine + Protein N-pros-phosphohistidine => N-Acetyl-D-galactosamine 6-phosphate + Protein histidine | cytosol | 2.7.1.69 | - | -